D-ribose degradation in Corynebacterium crudilactis

Class: Carbohydrate metabolism. Proteins placed by automatic annotation (unreviewed entries).

Sub-pathway: D-ribose 5-phosphate from beta-D-ribopyranose
Step 2 of 2: ribokinase (EC 2.7.1.15). Genes: rbsK (ccrud_10320, A0A172QV30)
  D-ribose + ATP = D-ribose 5-phosphate + ADP + H(+) [RHEA:13697]
